# Carbapenem biosynthesis - Loktanella salsilacus
KEGG pathway lsal00332
Organism: Loktanella salsilacus (Prokaryotes > Bacteria > Alphaproteobacteria > Loktanella)
The steps and any description are KEGG's general ones. This genome's genes are matched to them by orthology.
Class: Metabolism > Biosynthesis of other secondary metabolites

Reactions:
* L-Glutamate => L-Glutamyl 5-phosphate. ATP + L-Glutamate <=> ADP + L-Glutamyl 5-phosphate (R00239, EC 2.7.2.11). Catalysed by glutamate 5-kinase: proB (KBK07_02195), KBK07_07225.
* L-Glutamyl 5-phosphate => L-Glutamate 5-semialdehyde. L-Glutamate 5-semialdehyde + Orthophosphate + NADP+ <=> L-Glutamyl 5-phosphate + NADPH + H+ (R03313, EC 1.2.1.41). Catalysed by glutamate-5-semialdehyde dehydrogenase: KBK07_02205, KBK07_07230.
